MapMan bin: Chromatin organisation > post-translational histone modification > histone deacetylation > HD1 histone deacetylase family
Species: Physcomitrium patens
Database: MapMan bin assignment (PLAZA 5.0)
Identifier: 12.3.2.1
Parent bin: Chromatin organisation > post-translational histone modification > histone deacetylation
Child terms with annotated genes: Chromatin organisation > post-translational histone modification > histone deacetylation > HD1 histone deacetylase family > class-I histone deacetylase activities (30); Chromatin organisation > post-translational histone modification > histone deacetylation > HD1 histone deacetylase family > class-II histone deacetylase (5); Chromatin organisation > post-translational histone modification > histone deacetylation > HD1 histone deacetylase family > class-III histone deacetylase (3)

Chromatin organisation > post-translational histone modification > histone deacetylation > HD1 histone deacetylase family > class-I histone deacetylase activities (30):
LOC112285370, LOC112289604, Pp3c4_7100, LOC112279805, LOC112286984, LOC112292537, LOC112276980, LOC112290844, LOC112290164, LOC112281923, LOC112275670, LOC112283954, LOC112285299, LOC112285882, LOC112285756, LOC112290553, LOC112276683, LOC112279248, LOC112272980, Pp3c24_16180, LOC112273550, Pp3c3_32800, LOC112288212, LOC112285754, Pp3c11_8780,
LOC112285800, LOC112291084, LOC112284485, LOC112289670, LOC112276718

Chromatin organisation > post-translational histone modification > histone deacetylation > HD1 histone deacetylase family > class-II histone deacetylase (5):
- Pp3c21_17500
- LOC112280701 (histone deacetylase 15)
- LOC112290164 (histone deacetylase 8)
- LOC112287947 (histone deacetylase 15)
- LOC112291695 (histone deacetylase 5)

Chromatin organisation > post-translational histone modification > histone deacetylation > HD1 histone deacetylase family > class-III histone deacetylase (3):
- LOC112283660 (histone deacetylase 2)
- LOC112291062 (uncharacterized LOC112291062)
- LOC112293682 (histone deacetylase 2)
